MapMan bin: Vesicle trafficking > exocytic trafficking > secretory vesicle trafficking > ECHIDNA-YIP trafficking complex > component YIP4
Species: Chenopodium quinoa
Database: MapMan bin assignment (MapMan store resource 546)
Identifier: 22.4.3.2.2
Parent bin: Vesicle trafficking > exocytic trafficking > secretory vesicle trafficking > ECHIDNA-YIP trafficking complex

Genes assigned to this bin (2):
- aur62034052-ra
- aur62040631-ra
